Organism: Salvia bowleyana
Source: MapMan bin assignment (PLAZA 5.0)

Genes assigned to this bin (1):
- SalBow2G1248

MapMan bin: RNA processing > messenger ribonucleoparticle (mRNP) export > TREX/THO mRNP trafficking complex > mRNA export adaptor activities > mRNA-binding adaptor (ALY/Tho4)
Identifier: 16.10.1.2.1
Parent bin: RNA processing > messenger ribonucleoparticle (mRNP) export > TREX/THO mRNP trafficking complex > mRNA export adaptor activities
